Regulon: LOC103324106 targets
Species: Prunus mume
Database: PlantRegMap
Method: promoter motif matches that lie in conserved elements or pass the FunTFBS conservation filter

Targets with a functional binding site (FunTFBS) (32):
LOC103318751, LOC103319601, LOC103320194, LOC103321591, LOC103321616, LOC103321758, LOC103322046, LOC103322366, LOC103322620, LOC103322887, LOC103323616, LOC103325351, LOC103325383, LOC103325641, LOC103329227, LOC103329803, LOC103330524, LOC103331857, LOC103332699, LOC103332706, LOC103332831, LOC103332832, LOC103333085, LOC103334495, LOC103335244,
LOC103335805, LOC103335902, LOC103338368, LOC103338437, LOC103342913, LOC103344276, LOC107880141

Targets with a motif in a conserved element (307):
LOC103326349, LOC103336985, LOC103334406, LOC103332674, LOC103340427, LOC103342976, LOC103318762, LOC103338743, LOC103334924, LOC103343491, LOC103322125, LOC103329011, LOC103329657, LOC103325774, LOC103342606, LOC103340450, LOC103320301, LOC103338444, LOC103323250, LOC103333791, LOC103330849, LOC103330556, TRNAV-AAC, LOC103328100, LOC103343964,
LOC103326080, LOC103342004, LOC103318874, LOC103343933, LOC103331728, LOC103339954, LOC103329362, LOC103330396, LOC103337877, LOC103326813, LOC103339324, LOC103319539, LOC103323811, LOC103322908, LOC103340008, LOC103336630, LOC103320868, LOC103324802, LOC103332734, LOC107880525, LOC103342365, LOC103330782, LOC103336658, LOC103338696, LOC107881239,
LOC103339657, LOC103341100, LOC103331107, LOC103338130, LOC103333819, LOC103337721, LOC103344631, LOC103330213, LOC103327476, TRNAW-CCA, LOC103338690, LOC103333632, LOC103343979, LOC103330550, LOC103329499, LOC103338381, LOC103333331, LOC103325701, LOC103329329, LOC103324516, LOC107881578, LOC103335245, LOC103343950, LOC103338425, LOC103333075,
LOC103332295, LOC107880781, LOC103322293, LOC103339520, LOC103319345, LOC103321096, LOC103332839, LOC103338421, LOC103338555, LOC103341269, LOC103344648, LOC103340133, LOC103325883, LOC107881172, TRNAK-CUU, LOC103330673, LOC103340817, LOC103339163, LOC103334872, LOC103324979, LOC103341343, LOC103340270, LOC103320097, LOC103319153, LOC103337481,
LOC103334802, LOC103329779, LOC103334491, LOC103327542, LOC103337394, LOC103341328, LOC103336084, LOC103342180, LOC103327737, LOC103324689, LOC107881573, TRNAG-GCC, LOC103333093, psbC, LOC103322077, LOC103320412, LOC103321184, LOC103328648, LOC103334532, LOC103333821, LOC103326532, LOC103341261, LOC103335637, LOC103323520, LOC103335505,
LOC103337696, LOC103339259, LOC103327864, LOC103337667, LOC103327921, LOC103326850, LOC103319864, LOC103338370, LOC103324953, LOC103321028, LOC103322876, LOC103319300, LOC103328876, LOC103320378, LOC107880469, LOC103342426, LOC103331030, LOC103334279, LOC103333060, LOC103320881, LOC103327655, LOC103339683, LOC103330179, LOC103337453, LOC103318851,
LOC103342703, LOC103330221, LOC103321741, LOC103335239, LOC103331205, LOC103336271, LOC103342792, LOC103330542, LOC103322865, LOC103331440, LOC103330412, LOC103325563, LOC103321645, LOC103336920, LOC103341533, LOC103342495, LOC103334525, LOC103327548, LOC103337900, LOC103321849, LOC103340192, LOC103341319, TRNAN-GUU, LOC107880905, LOC103339079,
LOC103327611, LOC103318585, LOC107881675, LOC103337346, LOC103318737, LOC103322030, LOC103342199, LOC103339007, LOC103340536, LOC103319689, LOC103342581, LOC103329177, LOC103337391, LOC103330549, LOC103336688, LOC103325946, LOC103335962, LOC103331806, LOC103326626, LOC103320864, LOC103320611, LOC103329599, LOC103321169, LOC103325661, LOC103331543,
LOC103333495, LOC103324449, LOC103340889, LOC103339672, LOC103323579, LOC103338285, LOC103338744, LOC103336486, LOC103321855, LOC103324892, LOC103323497, LOC103332695, LOC103340524, LOC103341526, LOC103332798, LOC103333013, LOC103339974, LOC103324623, LOC103324460, LOC103318986, LOC103319559, LOC103333976, LOC103334483, LOC103329393, LOC103320254,
LOC103329010, LOC103343995, LOC103340440, LOC103325252, LOC107880547, LOC103318541, LOC103321715, LOC103331726, LOC103319141, LOC103325847, LOC103343116, LOC103341076, LOC103331684, LOC103342216, LOC103324800, LOC103339418, LOC103320932, LOC103334306, LOC103320558, LOC103327007, LOC103325845, LOC103326683, LOC103330359, LOC103319544, LOC103334790,
LOC103324739, LOC103321496, LOC103322322, LOC103337600, LOC103339799, TRNAR-CCU, LOC103339238, LOC103321740, LOC103333967, LOC103321310, LOC103324519, LOC103323841, LOC103333469, LOC103332394, LOC103331525, LOC103342168, LOC103338216, LOC103326599, LOC103335039, LOC103327348, LOC107880128, LOC103324662, LOC103340056, rpoC2, LOC103328085,
LOC103321000, LOC103341503, LOC103337836, LOC103321401, LOC103319657, LOC103331621, LOC103325910, LOC103319058, LOC103330085, LOC103322109, LOC103329276, LOC103343094, LOC103327008, LOC103319148, LOC103321408, LOC107880539, LOC103322587, LOC103324346, LOC103335894, LOC103328239, LOC103338090, LOC103318963, LOC103326879, LOC103340551, LOC103328086,
LOC103330242, LOC103319424, LOC103327692, LOC103333790, LOC103326471, LOC103324364, LOC103329250
